One subsystem of AGORA2 Paenibacillus graminis RSA19, a genome-scale metabolic model of Paenibacillus graminis RSA19, version 2.01: 5 reactions and 10 genes.
Reactions are grouped by the subsystem they have in other AGORA2 strains.

reaction | equation | compartment | EC | gene rule | PMID
(5-Glutamyl)-peptide:amino-acid 5-glutamyltransferase | L-3-Cyanoalanine + L-glutamate + proton <=> gamma-Glutamyl-beta-cyanoalanine + Water | cytoplasm | 2.3.2.2 | Paenibacillus_graminis_RSA19.RAST.CDS.5683 or Paenibacillus_graminis_RSA19.RAST.CDS.1872 | -
(5-Glutamyl)-peptide:amino-acid 5-glutamyltransferase | L-3-Cyanoalanine + L-glutamate + 2 proton => gamma-Glutamyl-3-aminopropiononitrile + Carbon dioxide + Water | cytoplasm | 2.3.2.2 | Paenibacillus_graminis_RSA19.RAST.CDS.5683 or Paenibacillus_graminis_RSA19.RAST.CDS.1872 | -
Alanyl Aminopeptidase (Cys-Gly) | L-cysteinylglycine + Water => L-cysteine + Glycine | cytoplasm | 3.4.11.1, 3.4.11.2, 3.4.11.23, 3.4.13.-, 3.4.13.18 | Paenibacillus_graminis_RSA19.RAST.CDS.6832 or Paenibacillus_graminis_RSA19.RAST.CDS.4232 or Paenibacillus_graminis_RSA19.RAST.CDS.5882 or Paenibacillus_graminis_RSA19.RAST.CDS.2833 or Paenibacillus_graminis_RSA19.RAST.CDS.1855 or Paenibacillus_graminis_RSA19.RAST.CDS.2996 or Paenibacillus_graminis_RSA19.RAST.CDS.2974 | -
Gamma-glutamyltransferase | L-cysteinylglycine + L-glutamate => Reduced glutathione + Water | cytoplasm | 2.3.2.2 | Paenibacillus_graminis_RSA19.RAST.CDS.5683 or Paenibacillus_graminis_RSA19.RAST.CDS.1872 | -
Glutathione Peroxidase | 2 Reduced glutathione + Hydrogen peroxide => Oxidized glutathione + 2 Water | cytoplasm | 1.11.1.9 | Paenibacillus_graminis_RSA19.RAST.CDS.2342 | -

Genes: Paenibacillus_graminis_RSA19.RAST.CDS.5683, Paenibacillus_graminis_RSA19.RAST.CDS.1872, Paenibacillus_graminis_RSA19.RAST.CDS.6832, Paenibacillus_graminis_RSA19.RAST.CDS.4232, Paenibacillus_graminis_RSA19.RAST.CDS.5882, Paenibacillus_graminis_RSA19.RAST.CDS.2833, Paenibacillus_graminis_RSA19.RAST.CDS.1855, Paenibacillus_graminis_RSA19.RAST.CDS.2996, Paenibacillus_graminis_RSA19.RAST.CDS.2974, Paenibacillus_graminis_RSA19.RAST.CDS.2342

Subsystem: Glutathione metabolism